Organism: Paenactinomyces guangxiensis. Proteins placed by automatic annotation (unreviewed entries).

Sub-pathway: malonyl-CoA from acetyl-CoA
Step 1 of 1: biotin carboxylase (EC 6.3.4.14). Genes: accC (H1191_11810, A0A7W1WS15)
  N(6)-biotinyl-L-lysyl-[protein] + hydrogencarbonate + ATP = N(6)-carboxybiotinyl-L-lysyl-[protein] + ADP + phosphate + H(+) [RHEA:13501]
Step 1 of 1: acetyl-CoA carboxytransferase (EC 2.1.3.15). Genes: accA (H1191_13295, A0A7W1WSI5), accD (H1191_13290, A0A7W1WSZ1)
  N(6)-carboxybiotinyl-L-lysyl-[protein] + acetyl-CoA = N(6)-biotinyl-L-lysyl-[protein] + malonyl-CoA [RHEA:54728]

Pathway: malonyl-CoA biosynthesis (lipid metabolism) in Paenactinomyces guangxiensis.
